Purine metabolism - Desulfitobacterium metallireducens
KEGG pathway dmt00230
Organism: Desulfitobacterium metallireducens (Prokaryotes > Bacteria > Clostridia > Desulfitobacterium)
Projected from a reference pathway through KEGG orthologs, so not all of it need apply to this organism.
Class: Metabolism > Nucleotide metabolism

[Guanine ribonucleotide biosynthesis, IMP => GDP,GTP (module M00050, complete in this genome)]
(1) IMP => Xanthosine 5'-phosphate. IMP + NAD+ + H2O <=> Xanthosine 5'-phosphate + NADH + H+ (R01130, EC 1.1.1.205). Catalysed by IMP dehydrogenase: DESME_06015.
(2) Xanthosine 5'-phosphate => GMP. ATP + Xanthosine 5'-phosphate + Ammonia <=> AMP + Diphosphate + GMP (R01230, EC 6.3.5.2). Catalysed by GMP synthase (glutamine-hydrolysing): DESME_04365. Alternatively: ATP + Xanthosine 5'-phosphate + L-Glutamine + H2O <=> AMP + Diphosphate + GMP + L-Glutamate (R01231, EC 6.3.5.2). Catalysed by GMP synthase (glutamine-hydrolysing): DESME_04365.
(3) GMP <=> GDP. ATP + GMP <=> ADP + GDP (R00332, EC 2.7.4.8). Catalysed by guanylate kinase: DESME_12020.
(4) GDP <=> GTP. ATP + GDP <=> ADP + GTP (R00330, EC 2.7.4.6). Catalysed by nucleoside-diphosphate kinase: DESME_00375.

[Adenine ribonucleotide biosynthesis, IMP => ADP,ATP (module M00049, complete in this genome)]
(1) IMP => N6-(1,2-Dicarboxyethyl)-AMP. GTP + IMP + L-Aspartate <=> GDP + Orthophosphate + N6-(1,2-Dicarboxyethyl)-AMP (R01135, EC 6.3.4.4). Catalysed by adenylosuccinate synthase: DESME_15740.
(2) N6-(1,2-Dicarboxyethyl)-AMP => AMP. N6-(1,2-Dicarboxyethyl)-AMP <=> Fumarate + AMP (R01083, EC 4.3.2.2). Catalysed by adenylosuccinate lyase: DESME_04480, DESME_15745.
(3) AMP <=> ADP. ATP + AMP <=> 2 ADP (R00127, EC 2.7.4.3). Catalysed by adenylate kinase: DESME_01555.
(4) ADP <=> ATP. ATP + NDP <=> ADP + Nucleoside triphosphate (R00331, EC 2.7.4.6). Catalysed by nucleoside-diphosphate kinase: DESME_00375.

[De novo purine biosynthesis, PRPP + glutamine => IMP (module M00048, partly present)]
(1) 5-Phospho-alpha-D-ribose 1-diphosphate + L-Glutamine => 5-Phosphoribosylamine. 5-Phosphoribosylamine + Diphosphate + L-Glutamate <=> L-Glutamine + 5-Phospho-alpha-D-ribose 1-diphosphate + H2O (R01072, EC 2.4.2.14). Catalysed by amidophosphoribosyltransferase: DESME_04490.
(2) 5-Phosphoribosylamine => 5'-Phosphoribosylglycinamide. ATP + 5-Phosphoribosylamine + Glycine <=> ADP + Orthophosphate + 5'-Phosphoribosylglycinamide (R04144, EC 6.3.4.13). Catalysed by phosphoribosylamine---glycine ligase: DESME_04510.
(3) 5'-Phosphoribosylglycinamide => 5'-Phosphoribosyl-N-formylglycinamide. 10-Formyltetrahydrofolate + 5'-Phosphoribosylglycinamide <=> Tetrahydrofolate + 5'-Phosphoribosyl-N-formylglycinamide (R04325, EC 2.1.2.2). Catalysed by phosphoribosylglycinamide formyltransferase 1: DESME_04500.
(4) 5'-Phosphoribosyl-N-formylglycinamide => 2-(Formamido)-N1-(5'-phosphoribosyl)acetamidine. ATP + 5'-Phosphoribosyl-N-formylglycinamide + L-Glutamine + H2O <=> ADP + Orthophosphate + 2-(Formamido)-N1-(5'-phosphoribosyl)acetamidine + L-Glutamate (R04463, EC 6.3.5.3). Catalysed by phosphoribosylformylglycinamidine synthase: DESME_08200.
(5) 2-(Formamido)-N1-(5'-phosphoribosyl)acetamidine => Aminoimidazole ribotide. ATP + 2-(Formamido)-N1-(5'-phosphoribosyl)acetamidine <=> ADP + Orthophosphate + Aminoimidazole ribotide (R04208, EC 6.3.3.1). Catalysed by phosphoribosylformylglycinamidine cyclo-ligase: DESME_04495.
(6) Aminoimidazole ribotide => 5-Carboxyamino-1-(5-phospho-D-ribosyl)imidazole. Reaction R07404. No gene is listed for this step.
(7) 5-Carboxyamino-1-(5-phospho-D-ribosyl)imidazole <=> 1-(5-Phospho-D-ribosyl)-5-amino-4-imidazolecarboxylate (R07405, EC 5.4.99.18). Catalysed by 5-(carboxyamino)imidazole ribonucleotide mutase: DESME_04475.
(8) 1-(5-Phospho-D-ribosyl)-5-amino-4-imidazolecarboxylate <=> 1-(5'-Phosphoribosyl)-5-amino-4-(N-succinocarboxamide)-imidazole. ATP + 1-(5-Phospho-D-ribosyl)-5-amino-4-imidazolecarboxylate + L-Aspartate <=> ADP + Orthophosphate + 1-(5'-Phosphoribosyl)-5-amino-4-(N-succinocarboxamide)-imidazole (R04591, EC 6.3.2.6). Catalysed by phosphoribosylaminoimidazole-succinocarboxamide synthase: DESME_04485.
(9) 1-(5'-Phosphoribosyl)-5-amino-4-(N-succinocarboxamide)-imidazole <=> 1-(5'-Phosphoribosyl)-5-amino-4-imidazolecarboxamide. 1-(5'-Phosphoribosyl)-5-amino-4-(N-succinocarboxamide)-imidazole <=> Fumarate + 1-(5'-Phosphoribosyl)-5-amino-4-imidazolecarboxamide (R04559, EC 4.3.2.2). Catalysed by adenylosuccinate lyase: DESME_04480, DESME_15745.
(10) 1-(5'-Phosphoribosyl)-5-amino-4-imidazolecarboxamide => 1-(5'-Phosphoribosyl)-5-formamido-4-imidazolecarboxamide. 10-Formyltetrahydrofolate + 1-(5'-Phosphoribosyl)-5-amino-4-imidazolecarboxamide <=> Tetrahydrofolate + 1-(5'-Phosphoribosyl)-5-formamido-4-imidazolecarboxamide (R04560, EC 2.1.2.3). Catalysed by phosphoribosylaminoimidazolecarboxamide formyltransferase / IMP cyclohydrolase: purH (DESME_04505).
(11) 1-(5'-Phosphoribosyl)-5-formamido-4-imidazolecarboxamide <=> IMP. IMP + H2O <=> 1-(5'-Phosphoribosyl)-5-formamido-4-imidazolecarboxamide (R01127, EC 3.5.4.10). Catalysed by phosphoribosylaminoimidazolecarboxamide formyltransferase / IMP cyclohydrolase: purH.

[Deoxyribonucleotide biosynthesis, ADP/GDP/CDP/UDP => dATP/dGTP/dCTP/dUTP (module M00053, partly present)]
(1) ADP => dADP. dADP + Thioredoxin disulfide + H2O <=> Thioredoxin + ADP (R02017, EC 1.17.4.1). Catalysed by ribonucleoside-diphosphate reductase alpha chain: DESME_00990.
(2) dADP <=> dATP. ATP + dADP <=> ADP + dATP (R01137, EC 2.7.4.6). Catalysed by nucleoside-diphosphate kinase: DESME_00375.
(3) New starting compound: GDP => dGDP. dGDP + Thioredoxin disulfide + H2O <=> GDP + Thioredoxin (R02019, EC 1.17.4.1). Catalysed by ribonucleoside-diphosphate reductase alpha chain: DESME_00990.
(4) dGDP <=> dGTP. ATP + dGDP <=> ADP + dGTP (R01857, EC 2.7.4.6). Catalysed by nucleoside-diphosphate kinase: DESME_00375.
(5) New starting compound: CDP => dCDP. dCDP + Thioredoxin disulfide + H2O <=> Thioredoxin + CDP (R02024, EC 1.17.4.1). Catalysed by ribonucleoside-diphosphate reductase alpha chain: DESME_00990.
(6) dCDP => dCTP. ATP + dCDP <=> ADP + dCTP (R02326, EC 2.7.4.6). Catalysed by nucleoside-diphosphate kinase: DESME_00375.
(7) New starting compound: UDP => dUDP. dUDP + Thioredoxin disulfide + H2O <=> Thioredoxin + UDP (R02018, EC 1.17.4.1). Catalysed by ribonucleoside-diphosphate reductase alpha chain: DESME_00990.
(8) dUDP => dUTP. ATP + dUDP <=> ADP + dUTP (R02331, EC 2.7.4.6). Catalysed by nucleoside-diphosphate kinase: DESME_00375.

[Adenine ribonucleotide degradation, AMP => Urate (module M00958, partly present)]
(1) AMP => IMP. Reaction R00181. No gene is listed for this step.
(2) IMP => Inosine. IMP + H2O <=> Inosine + Orthophosphate (R01126, EC 3.1.3.5). Catalysed by 5'/3'-nucleotidase: DESME_06620.
(3) From the substrate of step 1: AMP => Adenosine. AMP + H2O <=> Adenosine + Orthophosphate (R00183, EC 3.1.3.5). Catalysed by 5'/3'-nucleotidase: DESME_06620.
(4) Adenosine => Inosine. Adenosine + H2O <=> Inosine + Ammonia (R01560, EC 3.5.4.4). Catalysed by purine-nucleoside/S-methyl-5'-thioadenosine phosphorylase / adenosine deaminase: DESME_12285.
(5) Inosine <=> Hypoxanthine. Inosine + Orthophosphate <=> Hypoxanthine + alpha-D-Ribose 1-phosphate (R01863, EC 2.4.2.1). Catalysed by purine-nucleoside phosphorylase: DESME_10160; purine-nucleoside/S-methyl-5'-thioadenosine phosphorylase / adenosine deaminase: DESME_12285.
(6) Hypoxanthine => Xanthine. Reaction R01768 or R01769. No gene is listed for this step.
(7) Xanthine => Urate. Reaction R02103 or R02107. No gene is listed for this step.

[Guanine ribonucleotide degradation, GMP => Urate (module M00959, partly present)]
(1) GMP => Guanosine. GMP + H2O <=> Guanosine + Orthophosphate (R01227, EC 3.1.3.5). Catalysed by 5'/3'-nucleotidase: DESME_06620.
(2) Guanosine <=> Guanine. Guanosine + Orthophosphate <=> Guanine + alpha-D-Ribose 1-phosphate (R02147, EC 2.4.2.1). Catalysed by purine-nucleoside phosphorylase: DESME_10160; purine-nucleoside/S-methyl-5'-thioadenosine phosphorylase / adenosine deaminase: DESME_12285.
(3) Guanine => Xanthine. Reaction R01676. No gene is listed for this step.
(4) Xanthine => Urate. Reaction R02103 or R02107. No gene is listed for this step.

[Further reactions]
- D-Ribose 5-phosphate => 5-Phospho-alpha-D-ribose 1-diphosphate. ATP + D-Ribose 5-phosphate <=> AMP + 5-Phospho-alpha-D-ribose 1-diphosphate (R01049, EC 2.7.6.1). Catalysed by ribose-phosphate pyrophosphokinase: DESME_00285.
- 1-(5'-Phosphoribosyl)-5-amino-4-imidazolecarboxamide <=> 5-Amino-4-imidazolecarboxyamide. 1-(5'-Phosphoribosyl)-5-amino-4-imidazolecarboxamide + Diphosphate <=> 5-Amino-4-imidazolecarboxyamide + 5-Phospho-alpha-D-ribose 1-diphosphate (R04378, EC 2.4.2.7). Catalysed by adenine phosphoribosyltransferase: DESME_10805.
- Hypoxanthine => IMP. IMP + Diphosphate <=> Hypoxanthine + 5-Phospho-alpha-D-ribose 1-diphosphate (R01132, EC 2.4.2.8). Catalysed by hypoxanthine phosphoribosyltransferase: DESME_04360.
- Adenine <=> Deoxyadenosine. Deoxyadenosine + Orthophosphate <=> Adenine + 2-Deoxy-D-ribose 1-phosphate (R02557, EC 2.4.2.1). Catalysed by purine-nucleoside phosphorylase: DESME_10160.
- dAMP <=> dADP. ATP + dAMP <=> ADP + dADP (R01547, EC 2.7.4.3). Catalysed by adenylate kinase: DESME_01555.
- dAMP <=> Deoxyadenosine. dAMP + H2O <=> Deoxyadenosine + Orthophosphate (R02088, EC 3.1.3.5). Catalysed by 5'/3'-nucleotidase: DESME_06620.
- Deoxyinosine <=> Hypoxanthine. Deoxyinosine + Orthophosphate <=> Hypoxanthine + 2-Deoxy-D-ribose 1-phosphate (R02748, EC 2.4.2.1). Catalysed by purine-nucleoside phosphorylase: DESME_10160.
- AMP <=> Adenine. AMP + Diphosphate <=> Adenine + 5-Phospho-alpha-D-ribose 1-diphosphate (R00190, EC 2.4.2.7). Catalysed by adenine phosphoribosyltransferase: DESME_10805.
- Adenosine <=> Adenine. Adenosine + Orthophosphate <=> Adenine + alpha-D-Ribose 1-phosphate (R01561, EC 2.4.2.1). Catalysed by purine-nucleoside phosphorylase: DESME_10160; purine-nucleoside/S-methyl-5'-thioadenosine phosphorylase / adenosine deaminase: DESME_12285.
- Xanthine => Xanthosine 5'-phosphate. Xanthosine 5'-phosphate + Diphosphate <=> Xanthine + 5-Phospho-alpha-D-ribose 1-diphosphate (R02142, EC 2.4.2.8). Catalysed by hypoxanthine phosphoribosyltransferase: DESME_04360.
- Xanthosine 5'-phosphate => Xanthosine. Xanthosine 5'-phosphate + H2O <=> Xanthosine + Orthophosphate (R02719, EC 3.1.3.5). Catalysed by 5'/3'-nucleotidase: DESME_06620.
- Xanthosine <=> Xanthine. Xanthosine + Orthophosphate <=> Xanthine + alpha-D-Ribose 1-phosphate (R02297, EC 2.4.2.1). Catalysed by purine-nucleoside phosphorylase: DESME_10160.
- P1,P4-Bis(5'-adenosyl)tetraphosphate => ADP. P1,P4-Bis(5'-adenosyl)tetraphosphate + H2O <=> 2 ADP (R00125, EC 3.6.1.41). Catalysed by bis(5'-nucleosyl)-tetraphosphatase (symmetrical): DESME_13280.
- 3',5'-Cyclic AMP => AMP. 3',5'-Cyclic AMP + H2O <=> AMP (R00191, EC 3.1.4.53). Catalysed by 3',5'-cyclic-AMP phosphodiesterase: DESME_12890.
- Guanine => GMP. GMP + Diphosphate <=> Guanine + 5-Phospho-alpha-D-ribose 1-diphosphate (R01229, EC 2.4.2.8). Catalysed by hypoxanthine phosphoribosyltransferase: DESME_04360.
- dGTP => dGMP. dGTP + H2O <=> dGMP + Diphosphate (R01855, EC 3.6.1.-). Catalysed by XTP/dITP diphosphohydrolase: DESME_13755.
- dGMP <=> Deoxyguanosine. dGMP + H2O <=> Deoxyguanosine + Orthophosphate (R01968, EC 3.1.3.5). Catalysed by 5'/3'-nucleotidase: DESME_06620.
- dGMP <=> dGDP. ATP + dGMP <=> ADP + dGDP (R02090, EC 2.7.4.8). Catalysed by guanylate kinase: DESME_12020.
- N6-Succino-2-amino-2'-deoxyadenylate => dZMP. N6-Succino-2-amino-2'-deoxyadenylate <=> dZMP + Fumarate (R12851, EC 4.3.2.2). Catalysed by adenylosuccinate lyase: DESME_04480, DESME_15745.
- dZMP => dZDP. dZMP + ATP <=> dZDP + ADP (R12852, EC 2.7.4.8). Catalysed by guanylate kinase: DESME_12020.
- dZDP => dZTP. dZDP + ATP <=> dZTP + ADP (R12853, EC 2.7.4.6). Catalysed by nucleoside-diphosphate kinase: DESME_00375.
- Deoxyguanosine <=> Guanine. Deoxyguanosine + Orthophosphate <=> Guanine + 2-Deoxy-D-ribose 1-phosphate (R01969, EC 2.4.2.1). Catalysed by purine-nucleoside phosphorylase: DESME_10160.
- dGTP => Deoxyguanosine. dGTP + H2O <=> Deoxyguanosine + Triphosphate (R01856, EC 3.1.5.1). Catalysed by dGTPase: DESME_09490, DESME_12970.
- GTP => Guanosine 3'-diphosphate 5'-triphosphate. ATP + GTP <=> AMP + Guanosine 3'-diphosphate 5'-triphosphate (R00429, EC 2.7.6.5). Catalysed by GTP diphosphokinase / guanosine-3',5'-bis(diphosphate) 3'-diphosphatase: DESME_10800.
- Guanosine 3',5'-bis(diphosphate) <=> GDP. Guanosine 3',5'-bis(diphosphate) + H2O <=> GDP + Diphosphate (R00336, EC 3.1.7.2). Catalysed by GTP diphosphokinase / guanosine-3',5'-bis(diphosphate) 3'-diphosphatase: DESME_10800.
- IDP <=> ITP. ATP + IDP <=> ADP + ITP (R00722, EC 2.7.4.6). Catalysed by nucleoside-diphosphate kinase: DESME_00375.
- ITP => IMP. ITP + H2O <=> IMP + Diphosphate (R00720, EC 3.6.1.66). Catalysed by XTP/dITP diphosphohydrolase: DESME_13755.
- ADP-ribose => D-Ribose 5-phosphate. ADP-ribose + H2O <=> AMP + D-Ribose 5-phosphate (R01054, EC 3.6.1.13, 3.6.1.-). Catalysed by ADP-ribose diphosphatase: DESME_10190.
- alpha-D-Ribose 1-phosphate <=> D-Ribose 5-phosphate (R01057, EC 5.4.2.2, 5.4.2.7). Catalysed by phosphoglucomutase: DESME_07240; phosphopentomutase: DESME_10165.
- XTP => Xanthosine 5'-phosphate. XTP + H2O <=> Xanthosine 5'-phosphate + Diphosphate (R02720, EC 3.6.1.66). Catalysed by XTP/dITP diphosphohydrolase: DESME_13755.
- dIDP <=> dITP. ATP + dIDP <=> ADP + dITP (R03530, EC 2.7.4.6). Catalysed by nucleoside-diphosphate kinase: DESME_00375.
- dITP => 2'-Deoxyinosine 5'-phosphate. dITP + H2O <=> 2'-Deoxyinosine 5'-phosphate + Diphosphate (R03531, EC 3.6.1.66). Catalysed by XTP/dITP diphosphohydrolase: DESME_13755.
- 2',3'-Cyclic AMP => 3'-AMP. 2',3'-Cyclic AMP + H2O <=> 3'-AMP (R03537, EC 3.1.4.16). Catalysed by 2',3'-cyclic-nucleotide 2'-phosphodiesterase: DESME_05980.
- 3'-AMP => Adenosine. 3'-AMP + H2O <=> Adenosine + Orthophosphate (R01562, EC 3.1.3.6). Catalysed by 5'/3'-nucleotidase: DESME_06620.
- 2',3'-Cyclic GMP => Guanosine 3'-phosphate. 2',3'-Cyclic GMP + H2O <=> Guanosine 3'-phosphate (R05135, EC 3.1.4.16). Catalysed by 2',3'-cyclic-nucleotide 2'-phosphodiesterase: DESME_05980.
- Guanosine 3'-phosphate => Guanosine. Guanosine 3'-phosphate + H2O <=> Guanosine + Orthophosphate (R02148, EC 3.1.3.6). Catalysed by 5'/3'-nucleotidase: DESME_06620.
- Sulfate => Adenylyl sulfate. ATP + Sulfate <=> Diphosphate + Adenylyl sulfate (R00529, EC 2.7.7.4). Catalysed by bifunctional enzyme CysN/CysC: DESME_14325; sulfate adenylyltransferase subunit 2: DESME_14330.
- Adenylyl sulfate => 3'-Phosphoadenylyl sulfate. ATP + Adenylyl sulfate <=> ADP + 3'-Phosphoadenylyl sulfate (R00509, EC 2.7.1.25). Catalysed by bifunctional enzyme CysN/CysC: DESME_14325.

[Modules complete in this genome]
- Adenine ribonucleotide biosynthesis, IMP => ADP,ATP (M00049)
- Guanine ribonucleotide biosynthesis, IMP => GDP,GTP (M00050)
- PRPP biosynthesis, ribose-5P => PRPP (M00005)
